# Chromatin organisation > nucleosome remodeling > INO80 chromatin remodeling complex > component ARP5

Organism: Carica papaya
Source: MapMan bin assignment (PLAZA 5.0)

Genes assigned to this bin (2):
- Cpa.g.sc1.425
- Cpa.g.sc1.426

Identifier: 12.4.3.2
Parent bin: Chromatin organisation > nucleosome remodeling > INO80 chromatin remodeling complex
